Pathway: Butanoate metabolism - Mycobacterium lepraemurium
KEGG pathway mlp00650
Organism: Mycobacterium lepraemurium (Prokaryotes > Bacteria > Actinomycetota > Mycobacterium)
The steps and any description are KEGG's general ones. This genome's genes are matched to them by orthology.
Class: Metabolism > Carbohydrate metabolism

## GABA (gamma-Aminobutyrate) shunt (module M00027, complete in this genome)
Step 1: L-Glutamate => 4-Aminobutanoate. L-Glutamate <=> 4-Aminobutanoate + CO2 (R00261, EC 4.1.1.15). Catalysed by glutamate decarboxylase: MLM_3536.
Step 2: 4-Aminobutanoate <=> Succinate semialdehyde. 4-Aminobutanoate + 2-Oxoglutarate <=> Succinate semialdehyde + L-Glutamate (R01648, EC 2.6.1.19). Catalysed by 4-aminobutyrate aminotransferase / (S)-3-amino-2-methylpropionate transaminase / 5-aminovalerate transaminase: MLM_1627.
Step 3: Succinate semialdehyde => Succinate. Succinate semialdehyde + NAD+ + H2O <=> Succinate + NADH + H+ (R00713, EC 1.2.1.16). Catalysed by succinate-semialdehyde dehydrogenase / glutarate-semialdehyde dehydrogenase: MLM_0446. Alternatively: Succinate semialdehyde + NADP+ + H2O <=> Succinate + NADPH + H+ (R00714, EC 1.2.1.16, 1.2.1.79). Catalysed by succinate-semialdehyde dehydrogenase / glutarate-semialdehyde dehydrogenase: MLM_0446.

## Further reactions
* Acetyl-CoA <=> Acetoacetyl-CoA. 2 Acetyl-CoA <=> CoA + Acetoacetyl-CoA (R00238, EC 2.3.1.16, 2.3.1.9). Catalysed by acetyl-CoA C-acetyltransferase: MLM_0465, MLM_0779, MLM_0938, MLM_1145, MLM_1867, MLM_2288.
* (S)-3-Hydroxy-3-methylglutaryl-CoA => Acetoacetate + Acetyl-CoA. (S)-3-Hydroxy-3-methylglutaryl-CoA <=> Acetyl-CoA + Acetoacetate (R01360, EC 4.1.3.4). Catalysed by hydroxymethylglutaryl-CoA lyase: MLM_3224.
* Acetoacetate <=> Acetoacetyl-CoA. Succinyl-CoA + Acetoacetate <=> Succinate + Acetoacetyl-CoA (R00410, EC 2.8.3.5). Catalysed by 3-oxoacid CoA-transferase: MLM_3949.
* Succinate <=> Fumarate. Quinone + Succinate <=> Hydroquinone + Fumarate (R02164, EC 1.3.5.1). Catalysed by succinate dehydrogenase flavoprotein subunit: MLM_0471, MLM_3457; succinate dehydrogenase iron-sulfur subunit: MLM_0470, MLM_3458.
* Pyruvate => (S)-2-Acetolactate. (S)-2-Acetolactate + CO2 <=> 2 Pyruvate (R00226, EC 2.2.1.6). Catalysed by acetolactate synthase I/II/III large subunit: MLM_0447, MLM_3060; acetolactate synthase I/III small subunit: MLM_3059.
* Pyruvate => Acetyl-CoA. 2 Reduced ferredoxin + Acetyl-CoA + CO2 + 2 H+ <=> 2 Oxidized ferredoxin + Pyruvate + CoA (R01196, EC 1.2.7.11). Catalysed by 2-oxoglutarate/2-oxoacid ferredoxin oxidoreductase subunit alpha: MLM_2796; 2-oxoglutarate/2-oxoacid ferredoxin oxidoreductase subunit beta: MLM_2795.
* Butanal => Butanoyl-CoA. Butanal + CoA + NAD+ <=> Butanoyl-CoA + NADH + H+ (R01172, EC 1.2.1.10). Catalysed by acetaldehyde dehydrogenase: MLM_0771.
* Crotonoyl-CoA <=> (S)-3-Hydroxybutanoyl-CoA. (S)-3-Hydroxybutanoyl-CoA <=> Crotonoyl-CoA + H2O (R03026, EC 4.2.1.17). Catalysed by enoyl-CoA hydratase: MLM_1142, MLM_1769, MLM_3127; 3-hydroxyacyl-CoA dehydrogenase / enoyl-CoA hydratase / 3-hydroxybutyryl-CoA epimerase: MLM_0939.
* (S)-3-Hydroxybutanoyl-CoA <=> Acetoacetyl-CoA. (S)-3-Hydroxybutanoyl-CoA + NAD+ <=> Acetoacetyl-CoA + NADH + H+ (R01975, EC 1.1.1.35). Catalysed by 3-hydroxyacyl-CoA dehydrogenase / enoyl-CoA hydratase / 3-hydroxybutyryl-CoA epimerase: MLM_0939.
* (S)-3-Hydroxybutanoyl-CoA <=> Acetoacetyl-CoA. (S)-3-Hydroxybutanoyl-CoA + NADP+ <=> Acetoacetyl-CoA + NADPH + H+ (R01976, EC 1.1.1.157). Catalysed by 3-hydroxybutyryl-CoA dehydrogenase: MLM_3846.
* (S)-3-Hydroxybutanoyl-CoA <=> (R)-3-Hydroxybutanoyl-CoA (R03276, EC 5.1.2.3). Catalysed by 3-hydroxyacyl-CoA dehydrogenase / enoyl-CoA hydratase / 3-hydroxybutyryl-CoA epimerase: MLM_0939.

## Modules complete in this genome
* GABA (gamma-Aminobutyrate) shunt (M00027)
